phytol degradation in Fistulifera solaris
Subsystem of 16bestgem Fistulifera solaris, a genome-scale metabolic model of Fistulifera solaris. It holds 4 reactions and 56 genes.

- phytol + NAD+ → phytenal + NADH + H+ in the cytosol. phytol dehydrogenase, encoded by (FisN_3Lh142 and FisN_3Hh142 and FisN_23Lh030 and FisN_23Hh030) or (FisN_4Lh529 and FisN_4Hh529) or (FisN_17Hh242 and FisN_17Lh242) or (FisN_21Hh044 and FisN_21Lh044) or (FisN_9Lh078 and FisN_9Hh078) or (FisN_20Lh164 and FisN_20Hh164) or (FisN_2Lh213 and FisN_2Hh213).
- phytenal + NAD+ + H2O → phytenate + NADH + 2 H+ in the cytosol. aldehyde dehydrogenase family 9 member A1, encoded by (FisN_20Hh069 and FisN_20Lh069) or (FisN_37Hh012 and FisN_37Lh012) or (FisN_3Lh371 and FisN_3Hh371) or (FisN_10Hh211 and FisN_10Lh211) or (FisN_9Hh057 and FisN_3Hu590 and FisN_9Lh057) or (FisN_5Hh243 and FisN_5Lh243) or (FisN_3Lh282).
- phytenate + ATP + coenzyme A → phytenoyl-CoA + AMP + diphosphate in the cytosol. phytenoyl-CoA synthetase, encoded by (FisN_6Lh119 and FisN_6Hh119) or (FisN_5Hh080 and FisN_5Lh080) or (FisN_6Lh368 and FisN_6Hh368) or (FisN_9Lh213 and FisN_9Hh213) or (FisN_9Hh201 and FisN_9Lh201) or (FisN_26Lh078 and FisN_26Hh078) or (FisN_14Hh316 and FisN_14Lh316) or (FisN_2Lh426 and FisN_2Hh426) or (FisN_33Lh039 and FisN_33Hh039) or (FisN_6Lh119 and FisN_2Lh426 and FisN_6Hh119 and FisN_2Hh426) or (FisN_5Lh284 and FisN_5Hh284).
- phytenoyl-CoA + NADPH + H+ → phytanoyl-CoA + NADP+ in the cytosol. mitochondrial trans-2-enoyl-CoA reductase, encoded by (FisN_18Lh209 and FisN_18Hh209) or (FisN_40Lh027 and FisN_40Hh027) or (FisN_25Hh042 and FisN_25Lh042).